Organism: Chelatococcus CO-6, genome GCF_001271345.1 (Alphaproteobacteria); 11 of 11 orthologous groups of one pathway present.

- MurA, UDP-N-acetylglucosamine enolpyruvyl transferase (COG0766; EC 2.5.1.7): AL346_RS11520 (WP_019401989.1, 429 aa)
  phosphoenolpyruvate + UDP-N-acetyl-alpha-D-glucosamine = UDP-N-acetyl-3-O-(1-carboxyvinyl)-alpha-D-glucosamine + phosphate
- MurB, UDP-N-acetylmuramate dehydrogenase (COG0812; 1.3.1.98): AL346_RS01830 (WP_019403404.1, 305 aa)
  UDP-N-acetyl-alpha-D-muramate + NADP(+) = UDP-N-acetyl-3-O-(1-carboxyvinyl)-alpha-D-glucosamine + NADPH + H(+)
- MurC, UDP-N-acetylmuramate-alanine ligase (COG0773; EC 6.3.2.8): AL346_RS01835 (WP_019403405.1, 469 aa)
  UDP-N-acetyl-alpha-D-muramate + L-alanine + ATP = UDP-N-acetyl-alpha-D-muramoyl-L-alanine + ADP + phosphate + H(+)
- MurD, UDP-N-acetylmuramoylalanine-D-glutamate ligase (COG0771; EC 6.3.2.9): AL346_RS01850 (WP_053193189.1, 471 aa)
  UDP-N-acetyl-alpha-D-muramoyl-L-alanine + D-glutamate + ATP = UDP-N-acetyl-alpha-D-muramoyl-L-alanyl-D-glutamate + ADP + phosphate + H(+)
- MurE, UDP-N-acetylmuramyl tripeptide synthase (COG0769; EC 6.3.2.13): AL346_RS01865 (WP_019403411.1, 492 aa)
  UDP-N-acetyl-alpha-D-muramoyl-L-alanyl-D-glutamate + meso-2,6-diaminopimelate + ATP = UDP-N-acetyl-alpha-D-muramoyl-L-alanyl-gamma-D-glutamyl-meso-2,6-diaminopimelate + ADP + phosphate + H(+)
- MurF, UDP-N-acetylmuramyl pentapeptide synthase (COG0770; EC 6.3.2.10): AL346_RS01860 (WP_053193191.1, 477 aa)
  UDP-N-acetyl-alpha-D-muramoyl-L-alanyl-gamma-D-glutamyl-L-lysine + D-alanyl-D-alanine + ATP = UDP-N-acetyl-alpha-D-muramoyl-L-alanyl-gamma-D-glutamyl-L-lysyl-D-alanyl-D-alanine + ADP + phosphate + H(+)
- Rfe, UDP-N-acetylmuramyl pentapeptide phosphotransferase/UDP-N-acetylglucosamine-1-phosphate transferase (COG0472; EC 2.7.8.13): AL346_RS01855 (WP_019403409.1, 368 aa), AL346_RS07180 (WP_019404916.1, 343 aa)
  UDP-N-acetyl-alpha-D-muramoyl-L-alanyl-gamma-D-glutamyl-L-lysyl-D-alanyl-D-alanine + di-trans,octa-cis-undecaprenyl phosphate = Mur2Ac(oyl-L-Ala-gamma-D-Glu-L-Lys-D-Ala-D-Ala)-di-trans,octa-cis-undecaprenyl diphosphate + UMP
- MurG, UDP-N-acetylglucosamine:LPS N-acetylglucosamine transferase (COG0707; EC 2.4.1.227): AL346_RS01840 (WP_019403406.1, 378 aa)
  Mur2Ac(oyl-L-Ala-gamma-D-Glu-L-Lys-D-Ala-D-Ala)-di-trans,octa-cis-undecaprenyl diphosphate + UDP-N-acetyl-alpha-D-glucosamine = beta-D-GlcNAc-(1->4)-Mur2Ac(oyl-L-Ala-gamma-D-Glu-L-Lys-D-Ala-D-Ala)-di-trans,octa-cis-undecaprenyl diphosphate + UDP + H(+)
- MurI, Glutamate racemase (COG0796; EC 5.1.1.3): AL346_RS01130 (WP_019401691.1, 289 aa)
  L-glutamate = D-glutamate
- DdlA, D-alanine-D-alanine ligase (COG1181; EC 6.3.2.4): AL346_RS01825 (WP_019403403.1, 307 aa), AL346_RS02005 (WP_156332659.1, 602 aa), AL346_RS23655 (WP_019400888.1, 380 aa)
  2 D-alanine + ATP = D-alanyl-D-alanine + ADP + phosphate + H(+)
- Alr, Alanine racemase (COG0787; EC 5.1.1.1): AL346_RS16435 (WP_245258950.1, 383 aa)
  L-alanine = D-alanine

Pathway or system: Mureine biosynthesis.
